AGORA2 Rhodococcus erythropolis BG43: Tryptophan metabolism
Organism: Rhodococcus erythropolis BG43
14 reactions and 37 genes.

- 2 Acetyl-CoA ⇌ Acetoacetyl-CoA + CoA in the cytosol. Acetyl Coenzyme A C-Acetyltransferase (EC 2.3.1.9), encoded by Rhodococcus_erythropolis_BG43__.RAST.CDS.414 or (Rhodococcus_erythropolis_BG43__.RAST.CDS.1085 or Rhodococcus_erythropolis_BG43__.RAST.CDS.4368 or Rhodococcus_erythropolis_BG43__.RAST.CDS.892 or Rhodococcus_erythropolis_BG43__.RAST.CDS.6070 or Rhodococcus_erythropolis_BG43__.RAST.CDS.5112 or Rhodococcus_erythropolis_BG43__.RAST.CDS.4130 or Rhodococcus_erythropolis_BG43__.RAST.CDS.212 or Rhodococcus_erythropolis_BG43__.RAST.CDS.145 or Rhodococcus_erythropolis_BG43__.RAST.CDS.5034 or Rhodococcus_erythropolis_BG43__.RAST.CDS.6068 or Rhodococcus_erythropolis_BG43__.RAST.CDS.3737 or Rhodococcus_erythropolis_BG43__.RAST.CDS.5408 or Rhodococcus_erythropolis_BG43__.RAST.CDS.1177 or Rhodococcus_erythropolis_BG43__.RAST.CDS.2743 or Rhodococcus_erythropolis_BG43__.RAST.CDS.4367 or Rhodococcus_erythropolis_BG43__.RAST.CDS.1432 or Rhodococcus_erythropolis_BG43__.RAST.CDS.853 or Rhodococcus_erythropolis_BG43__.RAST.CDS.435 or Rhodococcus_erythropolis_BG43__.RAST.CDS.5555 or Rhodococcus_erythropolis_BG43__.RAST.CDS.4854 or Rhodococcus_erythropolis_BG43__.RAST.CDS.4863) or (Rhodococcus_erythropolis_BG43__.RAST.CDS.3737 or Rhodococcus_erythropolis_BG43__.RAST.CDS.5408 or Rhodococcus_erythropolis_BG43__.RAST.CDS.5208 or Rhodococcus_erythropolis_BG43__.RAST.CDS.1177 or Rhodococcus_erythropolis_BG43__.RAST.CDS.853 or Rhodococcus_erythropolis_BG43__.RAST.CDS.1432 or Rhodococcus_erythropolis_BG43__.RAST.CDS.5126 or Rhodococcus_erythropolis_BG43__.RAST.CDS.4863 or Rhodococcus_erythropolis_BG43__.RAST.CDS.435 or Rhodococcus_erythropolis_BG43__.RAST.CDS.5555 or Rhodococcus_erythropolis_BG43__.RAST.CDS.4854 or Rhodococcus_erythropolis_BG43__.RAST.CDS.4368 or Rhodococcus_erythropolis_BG43__.RAST.CDS.1085 or Rhodococcus_erythropolis_BG43__.RAST.CDS.6070 or Rhodococcus_erythropolis_BG43__.RAST.CDS.5034 or Rhodococcus_erythropolis_BG43__.RAST.CDS.212 or Rhodococcus_erythropolis_BG43__.RAST.CDS.4130 or Rhodococcus_erythropolis_BG43__.RAST.CDS.5112 or Rhodococcus_erythropolis_BG43__.RAST.CDS.6068).
- chorismate + L-glutamine → anthranilate + L-glutamate + H+ + Pyruvate in the cytosol. anthranilate synthase (EC 4.1.3.27), encoded by Rhodococcus_erythropolis_BG43__.RAST.CDS.3219 and Rhodococcus_erythropolis_BG43__.RAST.CDS.30.
- anthranilate + 5-Phospho-alpha-D-ribose 1-diphosphate → Diphosphate + N-(5-Phospho-D-ribosyl)anthranilate in the cytosol. anthranilate phosphoribosyltransferase (EC 2.4.2.18), encoded by Rhodococcus_erythropolis_BG43__.RAST.CDS.3424.
- N-(5-Phospho-D-ribosyl)anthranilate ⇌ 1-(2-Carboxyphenylamino)-1-deoxy-D-ribulose 5-phosphate in the cytosol. phosphoribosylanthranilate isomerase (EC 5.3.1.24), encoded by Rhodococcus_erythropolis_BG43__.RAST.CDS.4782.
- 1-(2-Carboxyphenylamino)-1-deoxy-D-ribulose 5-phosphate + H+ → C-(3-Indolyl)-glycerol 3-phosphate + CO2 + H2O in the cytosol. indole-3-glycerol-phosphate synthase (EC 4.1.1.48), encoded by Rhodococcus_erythropolis_BG43__.RAST.CDS.3217.
- C-(3-Indolyl)-glycerol 3-phosphate + L-serine → Glyceraldehyde 3-phosphate + H2O + L-tryptophan in the cytosol. tryptophan synthase (indoleglycerol phosphate) (EC 4.2.1.20), encoded by (Rhodococcus_erythropolis_BG43__.RAST.CDS.3215 or Rhodococcus_erythropolis_BG43__.RAST.CDS.6229) and (Rhodococcus_erythropolis_BG43__.RAST.CDS.6228 or Rhodococcus_erythropolis_BG43__.RAST.CDS.3216).
- C-(3-Indolyl)-glycerol 3-phosphate ⇌ Glyceraldehyde 3-phosphate + Indole in the cytosol. (1S,2R)-1-C-(indol-3-yl)glycerol 3-phosphate (EC 4.2.1.20), encoded by (Rhodococcus_erythropolis_BG43__.RAST.CDS.3215 or Rhodococcus_erythropolis_BG43__.RAST.CDS.6229) and (Rhodococcus_erythropolis_BG43__.RAST.CDS.3216 or Rhodococcus_erythropolis_BG43__.RAST.CDS.6228).
- Indole + L-serine → H2O + L-tryptophan in the cytosol. tryptophan synthase (indole) (EC 4.2.1.122, 4.2.1.20), encoded by (Rhodococcus_erythropolis_BG43__.RAST.CDS.3216 or Rhodococcus_erythropolis_BG43__.RAST.CDS.6228) and (Rhodococcus_erythropolis_BG43__.RAST.CDS.6229 or Rhodococcus_erythropolis_BG43__.RAST.CDS.3215).
- O2 + L-tryptophan → N-formyl-L-kynurenine in the cytosol. L-Tryptophan:Oxygen 2, 3-Oxidoreductase (Decyclizing) (EC 1.13.11.11, 1.13.11.52), encoded by Rhodococcus_erythropolis_BG43__.RAST.CDS.958.
- N-formyl-L-kynurenine + H2O → L-kynurenine + Formate + H+ in the cytosol. N-Formyl-L-Kynurenine Amidohydrolase (EC 3.5.1.9), encoded by Rhodococcus_erythropolis_BG43__.RAST.CDS.5387.
- chorismate + Ammonium → anthranilate + H2O + H+ + Pyruvate in the cytosol. anthranilate synthase 2 (EC 4.1.3.27), encoded by Rhodococcus_erythropolis_BG43__.RAST.CDS.30 and Rhodococcus_erythropolis_BG43__.RAST.CDS.3219.
- H2O + 3-hydroxy-L-kynurenine → 3-hydroxyanthranilate + L-alanine in the cytosol. 3-Hydroxy-L-Kynurenine Hydrolase (EC 3.7.1.3), encoded by Rhodococcus_erythropolis_BG43__.RAST.CDS.5386.
- 3-hydroxyanthranilate + O2 → cis,cis-2-amino-3-(3-oxoprop-1-enyl)but-2-enedioate + H+ in the cytosol. 3-Hydroxyanthranilate 3, 4-Dioxygenase (EC 1.13.11.6), encoded by Rhodococcus_erythropolis_BG43__.RAST.CDS.496.
- cis,cis-2-amino-3-(3-oxoprop-1-enyl)but-2-enedioate → H2O + H+ + quinolinate(2-) in the cytosol. Quinolinate Synthase (Eukaryotic), encoded by Rhodococcus_erythropolis_BG43__.RAST.CDS.496.

Genes: Rhodococcus_erythropolis_BG43__.RAST.CDS.496, Rhodococcus_erythropolis_BG43__.RAST.CDS.414, Rhodococcus_erythropolis_BG43__.RAST.CDS.1085, Rhodococcus_erythropolis_BG43__.RAST.CDS.4368, Rhodococcus_erythropolis_BG43__.RAST.CDS.892, Rhodococcus_erythropolis_BG43__.RAST.CDS.6070, Rhodococcus_erythropolis_BG43__.RAST.CDS.5112, Rhodococcus_erythropolis_BG43__.RAST.CDS.4130, Rhodococcus_erythropolis_BG43__.RAST.CDS.212, Rhodococcus_erythropolis_BG43__.RAST.CDS.145, Rhodococcus_erythropolis_BG43__.RAST.CDS.5034, Rhodococcus_erythropolis_BG43__.RAST.CDS.6068, Rhodococcus_erythropolis_BG43__.RAST.CDS.3737, Rhodococcus_erythropolis_BG43__.RAST.CDS.5408, Rhodococcus_erythropolis_BG43__.RAST.CDS.1177, Rhodococcus_erythropolis_BG43__.RAST.CDS.2743, Rhodococcus_erythropolis_BG43__.RAST.CDS.4367, Rhodococcus_erythropolis_BG43__.RAST.CDS.1432, Rhodococcus_erythropolis_BG43__.RAST.CDS.853, Rhodococcus_erythropolis_BG43__.RAST.CDS.435, Rhodococcus_erythropolis_BG43__.RAST.CDS.5555, Rhodococcus_erythropolis_BG43__.RAST.CDS.4854, Rhodococcus_erythropolis_BG43__.RAST.CDS.4863, Rhodococcus_erythropolis_BG43__.RAST.CDS.5208, Rhodococcus_erythropolis_BG43__.RAST.CDS.5126, Rhodococcus_erythropolis_BG43__.RAST.CDS.3424, Rhodococcus_erythropolis_BG43__.RAST.CDS.3219, Rhodococcus_erythropolis_BG43__.RAST.CDS.30, Rhodococcus_erythropolis_BG43__.RAST.CDS.5387, Rhodococcus_erythropolis_BG43__.RAST.CDS.5386, Rhodococcus_erythropolis_BG43__.RAST.CDS.3217, Rhodococcus_erythropolis_BG43__.RAST.CDS.4782, Rhodococcus_erythropolis_BG43__.RAST.CDS.958, Rhodococcus_erythropolis_BG43__.RAST.CDS.3215, Rhodococcus_erythropolis_BG43__.RAST.CDS.6229, Rhodococcus_erythropolis_BG43__.RAST.CDS.6228, Rhodococcus_erythropolis_BG43__.RAST.CDS.3216